L-valine biosynthesis

Organism: Zea mays B73
Source: MaizeGDB_E2P2_B73 E2P2 pathway table (computationally predicted pathway/genome database)

Identifier: VALSYN-PWY
Pathway class: L-valine Biosynthesis
Linked pathways: 3-methyl-2-oxobutanoate -> phosphopantothenate biosynthesis I -> L-alanine biosynthesis I -> L-leucine biosynthesis
Evidence in the reference record: experimental

Summary (from the reference record of this pathway):
All three branched-chain amino acids, leucine, isoleucine and valine, are essential amino acids, which human and animals must obtain from their diet. The biosynthesis pathways in plants are largely inferred from microbial pathways. Valine and leucine are both derived from pyruvate. Their biosynthesis shares the same initial steps. On the other hand, isoleucine is derived from threonine. However, the isoleucine biosynthesis pathway is almost parallel to valine biosynthesis, except for its first step which involves a threonine deaminase. These two pathways share four common enzymes, each enzyme has dual substrate specificity. Many steps in the branched-chain amino acid biosynthesis pathways are commercially significant targets for herbicides. They include threonine deaminase, acetolactate synthase, and ketol-acid reductoisomerase. This pathway occurs in plastids.

Reactions in order:
1. H+ + 2 pyruvate => (S)-2-acetolactate + CO2 (EC 2.2.1.6; ACETOLACTSYN-RXN)
   enzyme: acetolactate synthase, encoded by Zm00001eb112480, Zm00001eb180890, Zm00001eb184310, Zm00001eb241810, Zm00001eb246720
2. (S)-2-acetolactate + NADPH + H+ => (2R)-2,3-dihydroxy-3-methylbutanoate + NADP+ (EC 1.1.1.86; ACETOLACTREDUCTOISOM-RXN)
   enzyme: ketol-acid reductoisomerase (NADP(+)), encoded by Zm00001eb154700, Zm00001eb158190, Zm00001eb344300
3. (2R)-2,3-dihydroxy-3-methylbutanoate => 3-methyl-2-oxobutanoate + H2O (EC 4.2.1.9; DIHYDROXYISOVALDEHYDRAT-RXN)
   enzyme: dihydroxy-acid dehydratase, encoded by Zm00001eb039310, Zm00001eb175970
4. L-glutamate + 3-methyl-2-oxobutanoate <=> L-valine + 2-oxoglutarate (EC 2.6.1.42; BRANCHED-CHAINAMINOTRANSFERVAL-RXN)
   enzyme: branched-chain-amino-acid transaminase, encoded by Zm00001eb009540, Zm00001eb017520, Zm00001eb022930, Zm00001eb074240, Zm00001eb404340

Genes (15): Zm00001eb112480, Zm00001eb180890, Zm00001eb184310, Zm00001eb241810, Zm00001eb246720, Zm00001eb154700, Zm00001eb158190, Zm00001eb344300, Zm00001eb039310, Zm00001eb175970, Zm00001eb009540, Zm00001eb017520, Zm00001eb022930, Zm00001eb074240, Zm00001eb404340
